Carbohydrate-active enzymes of one genome, by CAZy family (locus or protein name [GenBank protein]).
Glycoside Hydrolases (GH) in 8 proteins; GlycosylTransferases (GT) in 27 proteins; Carbohydrate Esterases (CE) in 1 proteins

GH1
  TTX_1532 (fragment) [CCC82158.1]
GH12
  TTX_0363 [CCC81038.1]
GH13
  TTX_1744 [CCC82365.1]
GH15
  TTX_1158 (GaA) [CCC81799.1]
GH31
  TTX_1745 (MalZ) [CCC82366.1]
GH57
  TTX_0850 [CCC81505.1]
  TTX_1399 (AmyA) [CCC82031.1]
  TTX_1781 (AmyA) [CCC82401.1]
GT2
  TTX_0697 [CCC81355.1]
  TTX_1325 [CCC81963.1]
  TTX_1338 [CCC81975.1]
  TTX_1349 [CCC81986.1]
  TTX_1354 [CCC81991.1]
  TTX_1355 [CCC81992.1]
  TTX_1545 [CCC82171.1]
  TTX_2057 (IcaA) [CCC82670.1]
  TTX_1345 [CCC81982.1]
  TTX_1350 [CCC81987.1]
  TTX_1351 [CCC81988.1]
  TTX_1466 (fragment) [CCC82096.1]
GT4
  UDP-Glc: α-glucose α-glucosyltransferase / a,α-trehalose synthase (TreT; TtTreT; TTX_0217) [CCC80896.1]
  TTX_1327 [CCC81965.1]
  TTX_1348 [CCC81985.1]
  TTX_1359 [CCC81996.1]
  TTX_1362 [CCC81999.1]
  TTX_1363 [CCC82000.1]
  TTX_1375 [CCC82009.1]
  TTX_1324 (fragment) [CCC81962.1]
  TTX_1357 [CCC81994.1]
GT5
  TTX_1400 (GlgA) [CCC82032.1]
GT20
  TTX_1304 (TpsP) [CCC81939.1]
GT35
  TTX_1397 (GlgP) [CCC82029.1]
GT66
  TTX_0519 [CCC81184.1]
GTnc
  TTX_0058 [CCC80735.1]
  TTX_0072 [CCC80747.1]
CE4
  TTX_1358 [CCC81995.1]

Together, these records describe Thermoproteus tenax Kra 1.